Lipid IV(A) biosynthesis in Bacteroides oleiciplenus YIT 12058

Class: Glycolipid biosynthesis. Proteins placed by automatic annotation (unreviewed entries).

Sub-pathway: lipid IV(A) from (3R)-3-hydroxytetradecanoyl-[acyl-carrier-protein] and UDP-N-acetyl-alpha-D-glucosamine
Step 2 of 6: UDP-3-O-acyl-N-acetylglucosamine deacetylase (EC 3.5.1.108); 3-hydroxyacyl-[acyl-carrier-protein] dehydratase (EC 4.2.1.59). Genes: fabZ (HMPREF9447_04125, K9ED15)
  a UDP-3-O-[(3R)-3-hydroxyacyl]-N-acetyl-alpha-D-glucosamine + H2O = a UDP-3-O-[(3R)-3-hydroxyacyl]-alpha-D-glucosamine + acetate [RHEA:67816]
  a (3R)-hydroxyacyl-[ACP] = a (2E)-enoyl-[ACP] + H2O [RHEA:13097]
Step 6 of 6: tetraacyldisaccharide 4'-kinase (EC 2.7.1.130). Genes: lpxK (HMPREF9447_03348, K9ELA3)
  a lipid A disaccharide + ATP = a lipid IVA + ADP + H(+) [RHEA:67840]
